Base excision repair - Veillonella orientalis
KEGG pathway vor03410
Organism: Veillonella orientalis (Prokaryotes > Bacteria > other Bacillota > Veillonella)
Projected from a reference pathway through KEGG orthologs, so not all of it need apply to this organism.
Class: Genetic Information Processing > Replication and repair

[Genes]
- ntH (VEIS_08560): (GenBank) endonuclease III [K10773; EC 3.2.2.-, 4.2.99.18]
- mutY (VEIS_16790): (GenBank) A/G-specific adenine glycosylase [K03575; EC 3.2.2.31]
- tag (VEIS_18210): (GenBank) DNA-3-methyladenine glycosylase I [K01246; EC 3.2.2.20]
- VEIS_15390: exodeoxyribonuclease III [K01142; EC 3.1.11.2]
- nfo (VEIS_13560): (GenBank) putative endonuclease 4 [K01151; EC 3.1.21.2]
- VEIS_09700: hypothetical protein [K07462; EC 3.1.-.-]
- ligA (VEIS_07470): (GenBank) DNA ligase [K01972; EC 6.5.1.2]
